# Amino acid metabolism > biosynthesis > pyruvate family > pyruvate-derived amino acids > acetolactate synthase complex

Organism: Chara braunii
Source: MapMan bin assignment (PLAZA 5.0)

Amino acid metabolism > biosynthesis > pyruvate family > pyruvate-derived amino acids > acetolactate synthase complex > catalytic subunit (6):
CBR_g8110, CBR_g18887, CBR_g8113, CBR_g42125, CBR_g8138, CBR_g8112

Amino acid metabolism > biosynthesis > pyruvate family > pyruvate-derived amino acids > acetolactate synthase complex > regulatory subunit (1):
CBR_g49479

Identifier: 4.1.3.2.1
Parent bin: Amino acid metabolism > biosynthesis > pyruvate family > pyruvate-derived amino acids
Child terms with annotated genes: Amino acid metabolism > biosynthesis > pyruvate family > pyruvate-derived amino acids > acetolactate synthase complex > catalytic subunit (6); Amino acid metabolism > biosynthesis > pyruvate family > pyruvate-derived amino acids > acetolactate synthase complex > regulatory subunit (1)
